EMBL GEMs Lactobacillus silagei JCM 19001 IWT126: Anaplerotic Reactions
Organism: Lactobacillus silagei JCM 19001 IWT126
3 reactions and 4 genes.
The model file names no subsystems; reactions are grouped by the subsystem or pathway that their identifiers have in BiGG, VMH, KEGG or MetaCyc, so a group may be only a fragment of its pathway.

1. Malic enzyme (NAD), EC 1.1.1.39
   L-Malate + Nicotinamide adenine dinucleotide => CO2 + Nicotinamide adenine dinucleotide - reduced + Pyruvate  (cytosol)
   Genes: WP_089135977.1 or WP_089136154.1

2. Inorganic diphosphatase, EC 3.6.1.1
   H2O + Diphosphate => H+ + 2 Phosphate  (cytosol)
   Genes: WP_054655190.1 or WP_054656465.1

3. Inorganic triphosphatase, EC 3.6.1.25
   H2O + Inorganic triphosphate => H+ + Phosphate + Diphosphate  (cytosol)
   Genes: WP_054656465.1